Organism: Paralysiella testudinis 26B, genome GCF_016894345.1 (Betaproteobacteria); 6 of 8 orthologous groups of one pathway present.

- UbiE, Ubiquinone/menaquinone biosynthesis C-methylase UbiE/MenG (COG2226): JQU52_RS02535 (WP_230339598.1, 255 aa), JQU52_RS08035 (WP_230338001.1, 222 aa), JQU52_RS08100 (WP_230338014.1, 245 aa), JQU52_RS09800 (WP_230338307.1, 240 aa), JQU52_RS10790 (WP_230340568.1, 193 aa), JQU52_RS11470 (WP_230338619.1, 255 aa)
- BioF, 7-keto-8-aminopelargonate synthetase (COG0156; EC 2.3.1.47): JQU52_RS11475 (WP_230338620.1, 383 aa)
  6-carboxyhexanoyl-[ACP] + L-alanine + H(+) = (8S)-8-amino-7-oxononanoate + holo-[ACP] + CO2
- BioA, Adenosylmethionine-8-amino-7-oxononanoate aminotransferase (COG0161; EC 2.6.1.62): JQU52_RS03405 (WP_230339751.1, 427 aa), JQU52_RS10735 (WP_230338480.1, 461 aa)
  (8S)-8-amino-7-oxononanoate + S-adenosyl-L-methionine = S-adenosyl-4-methylsulfanyl-2-oxobutanoate + (7R,8S)-7,8-diammoniononanoate
- BioD, Dethiobiotin synthetase (COG0132; EC 6.3.3.3): JQU52_RS07135 (WP_230340423.1, 229 aa)
  (7R,8S)-7,8-diammoniononanoate + CO2 + ATP = (4R,5S)-dethiobiotin + ADP + phosphate + 3 H(+)
- BioB, Biotin synthase (COG0502; EC 2.8.1.6): JQU52_RS05155 (WP_230340067.1, 334 aa)
  (4R,5S)-dethiobiotin + (sulfur carrier)-SH + 2 reduced [2Fe-2S]-[ferredoxin] + 2 S-adenosyl-L-methionine = (sulfur carrier)-H + biotin + 2 5'-deoxyadenosine + 2 L-methionine + 2 oxidized [2Fe-2S]-[ferredoxin]
- BirA2, Biotin-protein ligase (COG0340; EC 6.3.4.15): JQU52_RS03175 (WP_230339714.1, 573 aa)
  biotin + L-lysyl-[protein] + ATP = N(6)-biotinyl-L-lysyl-[protein] + AMP + diphosphate + H(+)
Not found in this genome: CypX (COG2124), BioW (COG1424)

Pathway or system: Biotin biosynthesis.
